One subsystem of EMBL GEMs Psychroflexus halocasei DSM 23581, a genome-scale metabolic model of Psychroflexus halocasei DSM 23581: 8 reactions and 5 genes.
The model file names no subsystems; reactions are grouped by the subsystem or pathway that their identifiers have in BiGG, VMH, KEGG or MetaCyc, so a group may be only a fragment of its pathway.

1. 3-hydroxyisobutyryl-CoA hydrolase, EC 3.1.2.4
   H2O + (S)-3-Hydroxyisobutyryl-CoA => CoA + H+ + 3-Hydroxy-2-methylpropanoate  (cytosol)

2. Acyl CoA dehydrogenase  isobutyryl CoA, EC 1.3.99.2
   O2 + 2 Isobutyryl-CoA => 2 H2O + 2 2-Methylprop-2-enoyl-CoA  (cytosol)
   Genes: WP_093240121.1

3. Isoleucine transaminase, EC 2.6.1.42
   2-Oxoglutarate + L-Isoleucine <=> (S)-3-Methyl-2-oxopentanoate + L-Glutamate  (cytosol)
   Genes: WP_093239386.1 or WP_093245218.1

4. Leucine transaminase, EC 2.6.1.67
   2-Oxoglutarate + L-Leucine <=> 4-Methyl-2-oxopentanoate + L-Glutamate  (cytosol)
   Genes: WP_093239386.1 or WP_093245218.1

5. L leucine dehydrogenase, EC 1.4.1.9
   H2O + L-Leucine + NAD+ <=> 4-Methyl-2-oxopentanoate + H+ + NADH + Ammonium  (cytosol)
   Genes: WP_093239285.1

6. Valine transaminase, EC 2.6.1.6
   2-Oxoglutarate + L-Valine <=> 3-Methyl-2-oxobutanoate + L-Glutamate  (cytosol)
   Genes: WP_093239386.1 or WP_093245218.1

7. Valine dehydrogenase, EC 1.4.1.23, 1.4.1.9
   H2O + NAD+ + L-Valine <=> 3-Methyl-2-oxobutanoate + H+ + NADH + Ammonium  (cytosol)
   Genes: WP_093239285.1

8. L-threonine deaminase, EC 4.3.1.19
   L-Threonine => 2-Oxobutanoate + Ammonium  (cytosol)
   Genes: WP_093240046.1

Subsystem: Valine, leucine, and isoleucine metabolism